Transport, Outer Membrane in Salinimicrobium catena CGMCC 1 6101
Subsystem of EMBL GEMs Salinimicrobium catena CGMCC 1 6101, a genome-scale metabolic model of Salinimicrobium catena CGMCC 1 6101. It holds 13 reactions and 9 genes.
The model file names no subsystems; reactions are grouped by the subsystem or pathway that their identifiers have in BiGG, VMH, KEGG or MetaCyc, so a group may be only a fragment of its pathway.

1. 3,4DHBZt2 (3_4DHBZt2)
   3,4-Dihydroxybenzoate [extracellular space] <-> 3,4-Dihydroxybenzoate [periplasm]
   Genes: WP_093114271.1

2. 3OXOADPt LPAREN ex RPAREN (3OXOADPt_ex)
   3-Oxoadipate [extracellular space] <-> 3-Oxoadipate [periplasm]

3. CHOLS LPAREN ex RPAREN (CHOLS_ex)
   Choline sulfate [extracellular space] <-> Choline sulfate [periplasm]
   Genes: WP_093112845.1

4. Guanine transport via diffusion (extracellular to periplasm) (GUAtex)
   Guanine [extracellular space] <-> Guanine [periplasm]
   Genes: WP_093111468.1 or WP_093111703.1

5. 4-hydroxyphenylacetate transport via diffusion (extracellular to periplasm) (HPAtex)
   4-Hydroxyphenylacetate [extracellular space] <-> 4-Hydroxyphenylacetate [periplasm]
   Genes: WP_093113401.1

6. KDO(2)-lipid IV A transport via vector (periplasm to extracellular) (K2L4Atex)
   KDO(2)-lipid IV(A) [periplasm] -> KDO(2)-lipid IV(A) [extracellular space]

7. Oxalate:Formate antiporter (extracellular to periplasm) (OXFOtex)
   Oxalate [extracellular space] <-> Oxalate [periplasm]
   Genes: WP_093111468.1 or WP_093111703.1

8. Salmochelin S4 Fe III transport via ton system extracellular (SALCHS4FEtonex)
   H+ [periplasm] + Salmochelin-S4-Fe-III [extracellular space] -> H+ [cytosol] + Salmochelin-S4-Fe-III [periplasm]

9. Toluene  outer membrane porin transport (TOLtex)
   Toluene [extracellular space] <-> Toluene [periplasm]
   Genes: WP_093110608.1 or WP_093111468.1 or WP_093111703.1

10. Novobiocin transport via diffusion (extracellular to periplasm) (NOVBCNtex)
   Novobiocin [extracellular space] <-> Novobiocin [periplasm]
   Genes: none (spontaneous)

11. Novobiocin transport via TolC system (NOVBCNtpp)
   H+ [periplasm] + Novobiocin [periplasm] -> H+ [cytosol] + Novobiocin [extracellular space]
   Genes: WP_093110553.1 and WP_093111511.1 and WP_093111513.1

12. Rifampin transport via diffusion (extracellular to periplasm) (RFAMPtex)
   Rifampin [extracellular space] <-> Rifampin [periplasm]
   Genes: none (spontaneous)

13. Rifampin transport via TolC system (RFAMPtpp)
   H+ [periplasm] + Rifampin [periplasm] -> H+ [cytosol] + Rifampin [extracellular space]
   Genes: WP_093110553.1 and WP_093111511.1 and WP_093111513.1